Pentose phosphate pathway in Flavobacterium xueshanense

Class: Carbohydrate degradation. Proteins placed by automatic annotation (unreviewed entries).

Sub-pathway: D-glyceraldehyde 3-phosphate and beta-D-fructose 6-phosphate from D-ribose 5-phosphate and D-xylulose 5-phosphate (non-oxidative stage)
Step 2 of 3: transaldolase (EC 2.2.1.2). Genes: tal (SAMN04488131_11286, A0A1I2H377)
  D-sedoheptulose 7-phosphate + D-glyceraldehyde 3-phosphate = D-erythrose 4-phosphate + beta-D-fructose 6-phosphate [RHEA:17053]

Sub-pathway: D-ribulose 5-phosphate from D-glucose 6-phosphate (oxidative stage)
Step 1 of 3: glucose-6-phosphate dehydrogenase (NADP(+)) (EC 1.1.1.49); glucose-6-phosphate dehydrogenase [NAD(P)(+)] (EC 1.1.1.363). Genes: zwf (SAMN04488131_10765, A0A1I2F8N2)
  D-glucose 6-phosphate + NADP(+) = 6-phospho-D-glucono-1,5-lactone + NADPH + H(+) [RHEA:15841]
Step 2 of 3: 6-phosphogluconolactonase (EC 3.1.1.31). Genes: pgl (SAMN04488131_10764, A0A1I2F959)
  6-phospho-D-glucono-1,5-lactone + H2O = 6-phospho-D-gluconate + H(+) [RHEA:12556]
Step 3 of 3: phosphogluconate dehydrogenase (NADP(+)-dependent, decarboxylating) (EC 1.1.1.44). Genes: SAMN04488131_10766 (A0A1I2F8R7)
  6-phospho-D-gluconate + NADP(+) = D-ribulose 5-phosphate + CO2 + NADPH [RHEA:10116]
